# Amino sugar and nucleotide sugar metabolism - Nocardia iowensis
KEGG pathway nie00520
Organism: Nocardia iowensis (Prokaryotes > Bacteria > Actinomycetota > Nocardia)
Genes are placed on KEGG's reference pathway by orthology. The organism may not use every step.
Class: Metabolism > Glycan biosynthesis and metabolism

## UDP-MurNAc biosynthesis, Fru-6P => UDP-MurNAc (module M00995, complete in this genome)
1. D-Fructose 6-phosphate => D-Glucosamine 6-phosphate. L-Glutamine + D-Fructose 6-phosphate <=> L-Glutamate + D-Glucosamine 6-phosphate (R00768, EC 2.6.1.16). Catalysed by glutamine---fructose-6-phosphate transaminase (isomerizing): glmS (KV110_05605).
2. D-Glucosamine 6-phosphate <=> alpha-D-Glucosamine 1-phosphate. alpha-D-Glucosamine 1-phosphate <=> D-Glucosamine 6-phosphate (R02060, EC 5.4.2.10). Catalysed by phosphoglucosamine mutase: glmM (KV110_05565).
3. alpha-D-Glucosamine 1-phosphate => N-Acetyl-alpha-D-glucosamine 1-phosphate. Acetyl-CoA + alpha-D-Glucosamine 1-phosphate <=> CoA + N-Acetyl-alpha-D-glucosamine 1-phosphate (R05332, EC 2.3.1.157). Catalysed by bifunctional UDP-N-acetylglucosamine pyrophosphorylase / glucosamine-1-phosphate N-acetyltransferase: glmU (KV110_36215).
4. N-Acetyl-alpha-D-glucosamine 1-phosphate => UDP-N-acetyl-alpha-D-glucosamine. UTP + N-Acetyl-alpha-D-glucosamine 1-phosphate <=> Diphosphate + UDP-N-acetyl-alpha-D-glucosamine (R00416, EC 2.7.7.23). Catalysed by bifunctional UDP-N-acetylglucosamine pyrophosphorylase / glucosamine-1-phosphate N-acetyltransferase: glmU.
5. UDP-N-acetyl-alpha-D-glucosamine => UDP-N-acetyl-3-(1-carboxyvinyl)-D-glucosamine. Phosphoenolpyruvate + UDP-N-acetyl-alpha-D-glucosamine <=> UDP-N-acetyl-3-(1-carboxyvinyl)-D-glucosamine + Orthophosphate (R00660, EC 2.5.1.7). Catalysed by UDP-N-acetylglucosamine 1-carboxyvinyltransferase: murA (KV110_06865).
6. UDP-N-acetyl-3-(1-carboxyvinyl)-D-glucosamine => UDP-N-acetylmuramate. UDP-N-acetylmuramate + NAD+ <=> UDP-N-acetyl-3-(1-carboxyvinyl)-D-glucosamine + NADH + H+ (R03191, EC 1.3.1.98). Catalysed by UDP-N-acetylmuramate dehydrogenase: KV110_38160. Alternatively: UDP-N-acetylmuramate + NADP+ <=> UDP-N-acetyl-3-(1-carboxyvinyl)-D-glucosamine + NADPH + H+ (R03192, EC 1.3.1.98). Catalysed by UDP-N-acetylmuramate dehydrogenase: KV110_38160.

## UDP-Glc biosynthesis, Glc => UDP-Glc (module M00549, complete in this genome)
1. alpha-D-Glucose => alpha-D-Glucose 6-phosphate. ATP + alpha-D-Glucose <=> ADP + alpha-D-Glucose 6-phosphate (R01786, EC 2.7.1.2). Catalysed by glucokinase: KV110_11455, KV110_17275, KV110_38125, KV110_38525. Alternatively: Polyphosphate + alpha-D-Glucose <=> Polyphosphate + alpha-D-Glucose 6-phosphate (R02189, EC 2.7.1.63). Catalysed by polyphosphate glucokinase: KV110_28575.
2. alpha-D-Glucose 6-phosphate <=> D-Glucose 1-phosphate. D-Glucose 1-phosphate <=> alpha-D-Glucose 6-phosphate (R00959, EC 5.4.2.2). Catalysed by phosphoglucomutase: pgm (KV110_32535).
3. D-Glucose 1-phosphate <=> UDP-glucose. UTP + D-Glucose 1-phosphate <=> Diphosphate + UDP-glucose (R00289, EC 2.7.7.9). Catalysed by UTP--glucose-1-phosphate uridylyltransferase: KV110_11820, KV110_36660.

## GDP-Man biosynthesis, Fru-6P => GDP-Man (module M01000, complete in this genome)
1. D-Fructose 6-phosphate <=> D-Mannose 6-phosphate. D-Mannose 6-phosphate <=> D-Fructose 6-phosphate (R00772, EC 5.3.1.8). Catalysed by mannose-6-phosphate isomerase: manA (KV110_34225).
2. D-Mannose 6-phosphate <=> D-Mannose 1-phosphate (R01818, EC 5.4.2.8). Catalysed by phosphomannomutase: KV110_06165, KV110_34215.
3. D-Mannose 1-phosphate <=> GDP-mannose. GTP + D-Mannose 1-phosphate <=> Diphosphate + GDP-mannose (R00885, EC 2.7.7.13). Catalysed by mannose-1-phosphate guanylyltransferase: KV110_34265.

## UDP-Galf biosynthesis, UDP-Glc => UDP-Galf (module M01004, complete in this genome)
1. UDP-glucose <=> UDP-alpha-D-galactose (R00291, EC 5.1.3.2). Catalysed by UDP-glucose 4-epimerase: KV110_23610, galE (KV110_28730), KV110_38040, KV110_40520, KV110_13935.
2. UDP-alpha-D-galactose <=> UDP-alpha-D-galactofuranose (R00505, EC 5.4.99.9). Catalysed by UDP-galactopyranose mutase: glf (KV110_00670).

## Further reactions
* 1,6-Anhydro-N-acetyl-beta-muramate => N-Acetylmuramic acid 6-phosphate. ATP + 1,6-Anhydro-N-acetyl-beta-muramate + H2O <=> ADP + N-Acetylmuramic acid 6-phosphate (R12755, EC 2.7.1.170). Catalysed by anhydro-N-acetylmuramic acid kinase: KV110_31720.
* UDP-glucose => UDP-glucuronate. UDP-glucose + H2O + 2 NAD+ <=> UDP-glucuronate + 2 NADH + 2 H+ (R00286, EC 1.1.1.22). Catalysed by UDPglucose 6-dehydrogenase: KV110_39520.
* alpha-D-Galactose => alpha-D-Galactose 1-phosphate. ATP + alpha-D-Galactose <=> ADP + alpha-D-Galactose 1-phosphate (R01092, EC 2.7.1.6). Catalysed by galactokinase: galK (KV110_32980).
* UDP-N-acetyl-alpha-D-glucosamine <=> UDP-N-acetyl-D-mannosamine (R00420, EC 5.1.3.14). Catalysed by UDP-N-acetylglucosamine 2-epimerase (non-hydrolysing): wecB (KV110_18460).
* Chitin => N-Acetyl-D-glucosamine. Chitin + H2O <=> N-Acetyl-D-glucosamine + Chitin (R01206, EC 3.2.1.14). Catalysed by chitinase: KV110_29885.
* N-Acetyl-D-glucosamine 6-phosphate => D-Glucosamine 6-phosphate. N-Acetyl-D-glucosamine 6-phosphate + H2O <=> D-Glucosamine 6-phosphate + Acetate (R02059, EC 3.5.1.25). Catalysed by N-acetylglucosamine-6-phosphate deacetylase: nagA (KV110_38530).
* Chitin => Chitobiose. Chitin + H2O <=> Chitobiose + Chitin (R02334, EC 3.2.1.14). Catalysed by chitinase: KV110_29885.
* Chitobiose => N-Acetyl-D-glucosamine. Chitobiose + H2O <=> 2 N-Acetyl-D-glucosamine (R00022, EC 3.2.1.52). Catalysed by beta-N-acetylhexosaminidase: KV110_39965; hexosaminidase: KV110_13800, KV110_25145.
* N-Acetylmuramic acid 6-phosphate <=> N-Acetyl-D-glucosamine 6-phosphate. (R)-Lactate + N-Acetyl-D-glucosamine 6-phosphate <=> N-Acetylmuramic acid 6-phosphate + H2O (R08555, EC 4.2.1.126). Catalysed by N-acetylmuramic acid 6-phosphate etherase: murQ (KV110_31730).
* alpha-D-Glucose 6-phosphate <=> beta-D-Fructose 6-phosphate (R02740, EC 5.3.1.9). Catalysed by glucose-6-phosphate isomerase: pgi (KV110_36900).
* alpha-D-Glucose 6-phosphate <=> D-Fructose 6-phosphate (R13199, EC 5.3.1.9). Catalysed by glucose-6-phosphate isomerase: pgi.
* D-Glucose 1-phosphate <=> ADP-glucose. ATP + D-Glucose 1-phosphate <=> Diphosphate + ADP-glucose (R00948, EC 2.7.7.27). Catalysed by glucose-1-phosphate adenylyltransferase: glgC (KV110_34760).
* D-Glucose 1-phosphate <=> CDP-glucose. CTP + D-Glucose 1-phosphate <=> Diphosphate + CDP-glucose (R00956, EC 2.7.7.33). Catalysed by glucose-1-phosphate cytidylyltransferase: KV110_19750.
* UDP-L-arabinose <=> UDP-L-arabinofuranose (R09009, EC 5.4.99.9). Catalysed by UDP-galactopyranose mutase: glf.

## Other genes on the map
* KV110_35995: DegT/DnrJ/EryC1/StrS family aminotransferase [K13010; EC 2.6.1.102]

## Modules complete in this genome
* UDP-Glc biosynthesis, Glc => UDP-Glc (M00549)
* UDP-GlcNAc biosynthesis, prokaryotes, Fru-6P => UDP-GlcNAc (M00909)
* UDP-MurNAc biosynthesis, Fru-6P => UDP-MurNAc (M00995)
* UDP-Galf biosynthesis, UDP-Glc => UDP-Galf (M01004)
* GDP-Man biosynthesis, Fru-6P => GDP-Man (M01000)
